Trafficking of GluR2-containing AMPA receptors

Organism: Bos taurus
Source: Reactome R-BTA-416993

Inferred computationally, by protein orthology, from the curated human pathway; names of forms and residue numbers follow that pathway's proteins.

Part of: Trafficking of AMPA receptors

References, PMID: 18547676

Steps in order, forming a cycle whose starting point here is arbitrary:

Step 1: Trafficking of GluR2-containing AMPA receptors to extrasynaptic sites
Equation: Ca impermeable AMPA receptors [endocytic vesicle membrane] + ATP [cytosol] + GRIP1/GRIP2 [cytosol] + AP2 complex [endocytic vesicle membrane] + PICK1 [endocytic vesicle membrane] => Ca impermeable AMPA receptors [plasma membrane] + Pi [cytosol] + PICK1 [plasma membrane] + ADP [cytosol] + GRIP1/GRIP2 [plasma membrane] + AP2 complex [endocytic vesicle membrane]
Catalyst: Activated PKC beta [plasma membrane], calcium,diacylglycerol-dependent serine/threonine kinase activity (EC 2.7.11.13)
Where:
  Ca impermeable AMPA receptors = any of AMPA receptors containing GluR2 (homomers), AMPA receptors containing GluR1 and GluR2
  AMPA receptors containing GluR2 (homomers) = complex of 4 GRIA2
  AMPA receptors containing GluR1 and GluR2 = complex of 2 GRIA2, 2 GRIA1
  GRIP1/GRIP2 = any of GRIP1, GRIP2
  AP2 complex = complex of AP2S1-1, AP2A, AP2B1-1, AP2M1-2
  AP2A = any of AP2A1, AP2A2-3
  Activated PKC beta = complex of 3 Ca2+, DAG, PS, PRKCB
  DAG = 1,2-diacyl-sn-glycerol
  PS = 3-sn-phosphatidyl-L-serine
References, PMID: 16055064
Leads to: step 2, step 3

Step 2: Trafficking of GluR2-containing AMPA receptors to synapse
Equation: Ca impermeable AMPA receptors [plasma membrane] + Pi [cytosol] + PICK1 [plasma membrane] + GRIP1/GRIP2 [plasma membrane] + ATP [cytosol] => Ca impermeable AMPA receptors [plasma membrane] + PICK1 [plasma membrane] + ADP [cytosol] + GRIP1/GRIP2 [plasma membrane]
Catalyst: NSF [cytosol], ATP hydrolysis activity (EC 3.6.1.3)
Inhibited by: TSPAN7:PICK1 [plasma membrane]
Where:
  TSPAN7:PICK1 = complex of PICK1, F6PZP8
References, PMID: 16055064
Leads to: step 3

Step 3: Endocytosis of Ca impermeable AMPA receptors
Equation: Ca impermeable AMPA receptors (with phospho GluR2 S880) [plasma membrane] + PICK1 [plasma membrane] + GRIP1/GRIP2 [plasma membrane] + AP2A [endocytic vesicle membrane] + ATP [cytosol] => Pi [cytosol] + ADP [cytosol] + Ca impermeable AMPA receptors [endocytic vesicle membrane] + AP2A [endocytic vesicle membrane] + GRIP1/GRIP2 [cytosol] + PICK1 [endocytic vesicle membrane]
Catalyst: Activated PKC beta [plasma membrane], calcium,diacylglycerol-dependent serine/threonine kinase activity (EC 2.7.11.13)
Where:
  Ca impermeable AMPA receptors (with phospho GluR2 S880) = any of AMPA receptors with phopho GluR2 (homomers), AMPA receptors containing GluR1 and Phospho GluR2
  AMPA receptors with phopho GluR2 (homomers) = complex of 4 p-S880-GRIA2
  p-S880-GRIA2: with O-phospho-L-serine at 880
  AMPA receptors containing GluR1 and Phospho GluR2 = complex of 2 p-S880-GRIA2, 2 GRIA1
References, PMID: 16055064
Leads to: step 1

Participating genes (13): AP2A1, AP2A2, AP2B1, AP2M1, AP2S1, F6PZP8, GRIA1, GRIA2, GRIP1, GRIP2, NSF, PICK1, PRKCB